Organism: Tilletiaria anomala UBC 951. Proteins placed by automatic annotation (unreviewed entries).

Sub-pathway: protein N(6)-(lipoyl)lysine from octanoyl-[acyl-carrier-protein]
Step 2 of 2: lipoyl synthase (EC 2.8.1.8). Genes: K437DRAFT_112611 (A0A066W0A0)
  [[Fe-S] cluster scaffold protein carrying a second [4Fe-4S](2+) cluster] + N(6)-octanoyl-L-lysyl-[protein] + 2 oxidized [2Fe-2S]-[ferredoxin] + 2 S-adenosyl-L-methionine + 4 H(+) = [[Fe-S] cluster scaffold protein] + N(6)-[(R)-dihydrolipoyl]-L-lysyl-[protein] + 4 Fe(3+) + 2 hydrogen sulfide + 2 5'-deoxyadenosine + 2 L-methionine + 2 reduced [2Fe-2S]-[ferredoxin] [RHEA:16585]

Not placed at a step:
Other members. Genes: K437DRAFT_254886 (A0A066WFK5)

Pathway: protein lipoylation via endogenous pathway (protein modification) in Tilletiaria anomala UBC 951.
